Organism: Brassica napus
Source: MapMan bin assignment (PLAZA 5.0)

Genes assigned to this bin (5):
A08p32810, C05p10740, C09p48310, C08p15450, A06p09160

MapMan bin: Vesicle trafficking > post-Golgi trafficking > vesicle tethering > HOPS/CORVET tethering complexes > component VPS18
Identifier: 22.3.4.9.3
Parent bin: Vesicle trafficking > post-Golgi trafficking > vesicle tethering > HOPS/CORVET tethering complexes
